Starch and sucrose metabolism - Thermobaculum terrenum
KEGG pathway ttr00500
Organism: Thermobaculum terrenum (Prokaryotes > Bacteria > Chloroflexota > Thermobaculum)
Genes are placed on KEGG's reference pathway by orthology. The organism may not use every step.
Class: Metabolism > Carbohydrate metabolism

Reactions:
Amylose <=> Starch (R02110, EC 2.4.1.18). Catalysed by 1,4-alpha-glucan branching enzyme: Tter_0327.
Starch => Maltodextrin. Starch + n H2O <=> (n+1) Maltodextrin (R11261, EC 3.2.1.68). Catalysed by isoamylase: Tter_0328.
Starch => D-Glucose 1-phosphate. Starch + Orthophosphate <=> Amylose + D-Glucose 1-phosphate (R02111, EC 2.4.1.1). Catalysed by glycogen phosphorylase: Tter_0878; 4-alpha-glucanotransferase: Tter_0244.
D-Glucose => D-Glucose 6-phosphate. ATP + D-Glucose <=> ADP + D-Glucose 6-phosphate (R00299, EC 2.7.1.2). Catalysed by glucokinase: Tter_0018, Tter_1197, Tter_2139, Tter_2459.
D-Glucose + ADP-glucose => alpha,alpha-Trehalose. ADP-glucose + D-Glucose <=> alpha,alpha-Trehalose + ADP (R08946, EC 2.4.1.245). Catalysed by trehalose synthase: Tter_1718.
D-Glucose + UDP-glucose => alpha,alpha-Trehalose. UDP-glucose + D-Glucose <=> alpha,alpha-Trehalose + UDP (R11306, EC 2.4.1.245). Catalysed by trehalose synthase: Tter_1718.
D-Glucose 6-phosphate <=> D-Fructose 6-phosphate (R00771, EC 5.3.1.9). Catalysed by glucose-6-phosphate isomerase, archaeal: Tter_2457.
UDP-glucose + D-Glucose 6-phosphate => alpha,alpha'-Trehalose 6-phosphate. UDP-glucose + alpha-D-Glucose 6-phosphate <=> UDP + alpha,alpha'-Trehalose 6-phosphate (R02737, EC 2.4.1.15). Catalysed by trehalose 6-phosphate synthase: Tter_0839.
alpha,alpha'-Trehalose 6-phosphate => alpha,alpha-Trehalose. alpha,alpha'-Trehalose 6-phosphate + H2O <=> alpha,alpha-Trehalose + Orthophosphate (R02778, EC 3.1.3.12). Catalysed by trehalose 6-phosphate phosphatase: Tter_0840.
alpha-Maltose 1-phosphate => Amylose. alpha-Maltose 1-phosphate + Amylose(n) <=> Orthophosphate + Amylose(n+2) (R09994, EC 2.4.99.16). Catalysed by starch synthase (maltosyl-transferring): Tter_0331.
Cellobiose => D-Glucose. Cellobiose + H2O <=> 2 D-Glucose (R00306, EC 3.2.1.21). Catalysed by beta-glucosidase: Tter_0181, Tter_2344; beta-glucosidase: Tter_1939.
6-Phospho-beta-D-glucosyl-(1,4)-D-glucose => D-Glucose 6-phosphate + D-Glucose. 6-Phospho-beta-D-glucosyl-(1,4)-D-glucose + H2O <=> D-Glucose + D-Glucose 6-phosphate (R00839, EC 3.2.1.86). Catalysed by 6-phospho-beta-glucosidase: Tter_2132.
Cellulose => Cellodextrin. Cellulose + H2O <=> Cellulose + Cellodextrin (R11307, EC 3.2.1.4). Catalysed by endoglucanase: Tter_2195.
Cellodextrin => Cellobiose + D-Glucose. Cellodextrin + (n-2) H2O <=> (n-2) D-Glucose + Cellobiose (R02887, EC 3.2.1.21). Catalysed by beta-glucosidase: Tter_0181, Tter_2344; beta-glucosidase: Tter_1939.
Cellodextrin <=> Cellobiose (R11308, EC 3.2.1.4). Catalysed by endoglucanase: Tter_2195.
Starch <=> Dextrin + Maltose (R02112, EC 3.2.1.1, 3.2.1.133). Catalysed by cyclomaltodextrinase / maltogenic alpha-amylase / neopullulanase: Tter_0827; maltose alpha-D-glucosyltransferase / alpha-amylase: Tter_0330.
Maltose => D-Glucose. Maltose + H2O <=> 2 D-Glucose (R00028, EC 3.2.1.20). Catalysed by alpha-glucosidase: Tter_1475.
Maltose <=> alpha,alpha-Trehalose (R01557, EC 5.4.99.16). Catalysed by maltose alpha-D-glucosyltransferase / alpha-amylase: Tter_0330.
Maltose => D-Glucose + Amylose. Amylose + n D-Glucose <=> n Maltose (R05196, EC 2.4.1.25). Catalysed by 4-alpha-glucanotransferase: Tter_0244.
Maltose => alpha-Maltose 1-phosphate. ATP + Maltose <=> ADP + alpha-Maltose 1-phosphate (R09945, EC 2.7.1.175). Catalysed by maltokinase: Tter_0329.
Cyclomaltodextrin => Maltodextrin. Cyclomaltodextrin + H2O <=> Maltodextrin (R03122, EC 3.2.1.54). Catalysed by cyclomaltodextrinase / maltogenic alpha-amylase / neopullulanase: Tter_0827.
Maltodextrin => Maltose. Maltodextrin + H2O <=> Maltose (R11262, EC 3.2.1.1, 3.2.1.133). Catalysed by cyclomaltodextrinase / maltogenic alpha-amylase / neopullulanase: Tter_0827; maltose alpha-D-glucosyltransferase / alpha-amylase: Tter_0330.
Sucrose => D-Glucose + D-Fructose. Sucrose + H2O <=> D-Fructose + D-Glucose (R00801, EC 3.2.1.20, 3.2.1.26). Catalysed by alpha-glucosidase: Tter_1475; beta-fructofuranosidase: Tter_2305.
D-Fructose => D-Fructose 6-phosphate. ATP + D-Fructose <=> ADP + D-Fructose 6-phosphate (R00760, EC 2.7.1.4). Catalysed by fructokinase: Tter_0164.
Sucrose 6-phosphate => D-Fructose + D-Glucose 6-phosphate. Sucrose 6-phosphate + H2O <=> D-Fructose + D-Glucose 6-phosphate (R03921, EC 3.2.1.26). Catalysed by beta-fructofuranosidase: Tter_2305.
beta-D-Glucoside => D-Glucose. beta-D-Glucoside + H2O <=> D-Glucose + ROH (R03527, EC 3.2.1.21). Catalysed by beta-glucosidase: Tter_0181, Tter_2344; beta-glucosidase: Tter_1939.
